TRNA-queuosine biosynthesis in Gordonia polyisoprenivorans VH2

Class: tRNA modification. Proteins placed by automatic annotation (unreviewed entries).

Member: tRNA-guanosine(34) preQ1 transglycosylase (EC 2.4.2.29). Genes: tgt (GPOL_c47250, H6N067)
  7-aminomethyl-7-carbaguanine + guanosine(34) in tRNA = 7-aminomethyl-7-carbaguanosine(34) in tRNA + guanine [RHEA:24104]
